Organism: Nocardioides agri. Proteins placed by automatic annotation (unreviewed entries).

Other members. Genes: pgsA (GON03_02415, A0A6L6XMP4)

Pathway: phospholipid metabolism (lipid metabolism) in Nocardioides agri.
